MapMan bin: Cell wall organisation > hemicellulose > xylan > biosynthesis > glucuronosyltransferase activities
Species: Physcomitrium patens
Database: MapMan bin assignment (MapMan store resource 542)
Identifier: 21.2.2.1.2
Parent bin: Cell wall organisation > hemicellulose > xylan > biosynthesis
Child terms with annotated genes: Cell wall organisation > hemicellulose > xylan > biosynthesis > glucuronosyltransferase activities > glucuronosyltransferase (GUX) (3); Cell wall organisation > hemicellulose > xylan > biosynthesis > glucuronosyltransferase activities > glucuronoxylan glucuronosyltransferase (IRX7) (3)

Cell wall organisation > hemicellulose > xylan > biosynthesis > glucuronosyltransferase activities > glucuronosyltransferase (GUX) (3):
pp3c13_20430v3.1, pp3c1_28970v3.1, pp3c3_26470v3.1

Cell wall organisation > hemicellulose > xylan > biosynthesis > glucuronosyltransferase activities > glucuronoxylan glucuronosyltransferase (IRX7) (3):
pp3c26_8080v3.1 pp3c3_17750v3.1 pp3c4_17130v3.1
